L-proline biosynthesis in Pseudohaemophilus paraphrohaemolyticus

Class: Amino-acid biosynthesis. Proteins placed by automatic annotation (unreviewed entries).

Sub-pathway: L-glutamate 5-semialdehyde from L-glutamate
Step 1 of 2: glutamate 5-kinase (EC 2.7.2.11). Genes: proB (DPV92_02125, A0A369ZQV0)
  L-glutamate + ATP = L-glutamyl 5-phosphate + ADP [RHEA:14877]
Step 2 of 2: glutamate-5-semialdehyde dehydrogenase (EC 1.2.1.41). Genes: proA (DPV92_08985, A0A369ZN74)
  L-glutamate 5-semialdehyde + phosphate + NADP(+) = L-glutamyl 5-phosphate + NADPH + H(+) [RHEA:19541]

Sub-pathway: L-proline from L-glutamate 5-semialdehyde
Step 1 of 1: pyrroline-5-carboxylate reductase (EC 1.5.1.2). Genes: proC (DPV92_05555, A0A369ZRV4)
  L-proline + NAD(+) = (S)-1-pyrroline-5-carboxylate + NADH + 2 H(+) [RHEA:14105]
  L-proline + NADP(+) = (S)-1-pyrroline-5-carboxylate + NADPH + 2 H(+) [RHEA:14109]
